Lysine degradation in Citrobacter braakii
Subsystem of Citrobacter_braakii_strain_FDAARGOS_638_strain_Not_applicable_SEED_model (emmamglass/reconstructor), a genome-scale metabolic model of Citrobacter braakii. It holds 10 reactions and 8 genes.
The model file names no subsystems; reactions are grouped by the subsystem or pathway that their identifiers have in BiGG, VMH, KEGG or MetaCyc, so a group may be only a fragment of its pathway.

1. L-3-Aminobutyryl-CoA ammonia-lyase, EC 4.3.1.14
   L-3-Aminobutyryl-CoA <-> NH3 + H+ + Crotonyl-CoA  (cytosol_0)
   Genes: fig|57706.84.peg.1253

2. 6-Amino-2-oxohexanoate cyclation
   2-Oxo-6-aminocaproate -> H2O + H+ + delta1-Piperideine-2-carboxylate  (cytosol_0)
   Genes: unknown gene

3. rxn06515, EC 2.1.1.43, 2.1.1.59, 2.1.1.60
   S-Adenosyl-L-methionine + Protein lysine <-> S-Adenosyl-homocysteine + H+ + Protein N6-methyl-L-lysine  (cytosol_0)
   Genes: fig|57706.84.peg.4684

4. S-Adenosyl-L-methionine:cytochrome-c-L-lysine N6-methyltransferase, EC 2.1.1.43, 2.1.1.59, 2.1.1.60
   S-Adenosyl-L-methionine + Protein N6,N6-dimethyl-L-lysine <-> S-Adenosyl-homocysteine + Protein N6,N6,N6-trimethyl-L-lysine  (cytosol_0)
   Genes: fig|57706.84.peg.4684

5. S-Adenosyl-L-methionine:cytochrome-c-L-lysine N6-methyltransferase, EC 2.1.1.43, 2.1.1.59, 2.1.1.60
   S-Adenosyl-L-methionine + Protein N6-methyl-L-lysine <-> S-Adenosyl-homocysteine + H+ + Protein N6,N6-dimethyl-L-lysine  (cytosol_0)
   Genes: fig|57706.84.peg.4684

6. N2 D 1 carboxylethyl L lysine NADP plus oxidoreductase L lysine forming, EC 1.5.1.16
   H2O + NADP + Lysopine <-> NADPH + Pyruvate + L-Lysine + H+  (cytosol_0)
   Genes: fig|57706.84.peg.2423

7. L lysine carboxy lyase cadaverine forming, EC 4.1.1.18
   L-Lysine + H+ -> CO2 + Cadaverine  (cytosol_0)
   Genes: fig|57706.84.peg.2215

8. L-Lysine 2,3-aminomutase, EC 5.4.3.2
   L-Lysine <-> L-beta-Lysine  (cytosol_0)
   Genes: fig|57706.84.peg.1726

9. lysine racemase, EC 5.1.1.5, 5.1.1.9
   L-Lysine <-> D-Lysine  (cytosol_0)
   Genes: fig|57706.84.peg.1396 or fig|57706.84.peg.4786

10. D-2,6-Diaminohexanoic acid 5,6-aminomutase, EC 5.4.3.4
   D-Lysine <-> 2,5-Diaminohexanoate  (cytosol_0)
   Genes: fig|57706.84.peg.2185

Genes: fig|57706.84.peg.2215, fig|57706.84.peg.1253, fig|57706.84.peg.1726, fig|57706.84.peg.4684, fig|57706.84.peg.2185, fig|57706.84.peg.1396, fig|57706.84.peg.4786, fig|57706.84.peg.2423